Pathway: Chlorocyclohexane and chlorobenzene degradation - Hyphomicrobium nitrativorans
KEGG pathway hni00361
Organism: Hyphomicrobium nitrativorans (Prokaryotes > Bacteria > Alphaproteobacteria > Hyphomicrobium)
The steps and any description are KEGG's general ones. This genome's genes are matched to them by orthology.
Class: Metabolism > Xenobiotics biodegradation and metabolism

[Reactions]
- Chloroacetic acid => Glycolate. Chloroacetic acid + H2O <=> Glycolate + Hydrochloric acid (R05287, EC 3.8.1.3). Catalysed by haloacetate dehalogenase: W911_06325.
- 4-Chlorocatechol => 5-Chloro-2-hydroxymuconic semialdehyde. 4-Chlorocatechol + Oxygen <=> 5-Chloro-2-hydroxymuconic semialdehyde (R05406, EC 1.13.11.2). Catalysed by catechol 2,3-dioxygenase: W911_01655.
